# Butanoate metabolism - Saccharibacillus brassicae
KEGG pathway saca00650
Organism: Saccharibacillus brassicae (Prokaryotes > Bacteria > Bacilli > Saccharibacillus)
The steps and any description are KEGG's general ones. This genome's genes are matched to them by orthology.
Class: Metabolism > Carbohydrate metabolism

[Reactions]
- Succinate semialdehyde => Succinate. Succinate semialdehyde + NAD+ + H2O <=> Succinate + NADH + H+ (R00713, EC 1.2.1.16). Catalysed by succinate-semialdehyde dehydrogenase / glutarate-semialdehyde dehydrogenase: FFV09_23545.
- Succinate semialdehyde => Succinate. Succinate semialdehyde + NADP+ + H2O <=> Succinate + NADPH + H+ (R00714, EC 1.2.1.16, 1.2.1.79). Catalysed by succinate-semialdehyde dehydrogenase / glutarate-semialdehyde dehydrogenase: FFV09_23545.
- Succinate <=> Fumarate. Quinone + Succinate <=> Hydroquinone + Fumarate (R02164, EC 1.3.5.1). Catalysed by succinate dehydrogenase flavoprotein subunit: sdhA (FFV09_06355); succinate dehydrogenase iron-sulfur subunit: sdhB (FFV09_06350); succinate dehydrogenase cytochrome b subunit: FFV09_06360.
- Pyruvate => Acetyl-CoA. Acetyl-CoA + Formate <=> CoA + Pyruvate (R00212, EC 2.3.1.54). Catalysed by formate C-acetyltransferase: pflB (FFV09_01335).
- Pyruvate => (S)-2-Acetolactate. (S)-2-Acetolactate + CO2 <=> 2 Pyruvate (R00226, EC 2.2.1.6). Catalysed by acetolactate synthase I/II/III large subunit: ilvB (FFV09_17455); acetolactate synthase I/III small subunit: ilvN (FFV09_17460).
- (R)-Acetoin <=> (R,R)-Butane-2,3-diol. (R,R)-Butane-2,3-diol + NAD+ <=> (R)-Acetoin + NADH + H+ (R02946, EC 1.1.1.4). Catalysed by (R,R)-butanediol dehydrogenase / meso-butanediol dehydrogenase / diacetyl reductase: FFV09_20725.
- Diacetyl => (R)-Acetoin. (R)-Acetoin + NAD+ <=> Diacetyl + NADH + H+ (R02855, EC 1.1.1.303). Catalysed by (R,R)-butanediol dehydrogenase / meso-butanediol dehydrogenase / diacetyl reductase: FFV09_20725.
- Butanal => Butanoyl-CoA. Butanal + CoA + NAD+ <=> Butanoyl-CoA + NADH + H+ (R01172, EC 1.2.1.10). Catalysed by acetaldehyde dehydrogenase / alcohol dehydrogenase: adhE (FFV09_01340).
- Crotonoyl-CoA => Butanoyl-CoA. Butanoyl-CoA + NAD+ <=> Crotonoyl-CoA + NADH + H+ (R01171, EC 1.3.1.44). Catalysed by enoyl-[acyl-carrier protein] reductase / trans-2-enoyl-CoA reductase (NAD+): FFV09_04460.
- (S)-3-Hydroxybutanoyl-CoA <=> Acetoacetyl-CoA. (S)-3-Hydroxybutanoyl-CoA + NADP+ <=> Acetoacetyl-CoA + NADPH + H+ (R01976, EC 1.1.1.157). Catalysed by 3-hydroxybutyryl-CoA dehydrogenase: FFV09_00555, FFV09_22200.
- meso-2,3-Butanediol <=> (S)-Acetoin. meso-2,3-Butanediol + NAD+ <=> (S)-Acetoin + NADH + H+ (R10504, EC 1.1.1.-). Catalysed by (R,R)-butanediol dehydrogenase / meso-butanediol dehydrogenase / diacetyl reductase: FFV09_20725.
